Coenzyme A biosynthesis in Agrobacterium oryzihabitans

Class: Cofactor biosynthesis. Proteins placed by automatic annotation (unreviewed entries).

Sub-pathway: CoA from (R)-pantothenate
Step 1 of 5: pantothenate kinase (EC 2.7.1.33). Genes: coaA (G3A56_11430, A0A7L5BI80)
  (R)-pantothenate + ATP = (R)-4'-phosphopantothenate + ADP + H(+) [RHEA:16373]
Step 3 of 5: phosphopantothenoylcysteine decarboxylase (EC 4.1.1.36); phosphopantothenate--cysteine ligase (CTP) (EC 6.3.2.5). Genes: coaBC (G3A56_09880, A0A7L5BHG4)
  N-[(R)-4-phosphopantothenoyl]-L-cysteine + H(+) = (R)-4'-phosphopantetheine + CO2 [RHEA:16793]
  (R)-4'-phosphopantothenate + L-cysteine + CTP = N-[(R)-4-phosphopantothenoyl]-L-cysteine + CMP + diphosphate + H(+) [RHEA:19397]
Step 4 of 5: pantetheine-phosphate adenylyltransferase (EC 2.7.7.3). Genes: coaD (G3A56_02740, A0A7L5BDT6)
  (R)-4'-phosphopantetheine + ATP + H(+) = 3'-dephospho-CoA + diphosphate [RHEA:19801]
Step 5 of 5: dephospho-CoA kinase (EC 2.7.1.24). Genes: coaE (G3A56_11600, A0A7L5BI99)
  3'-dephospho-CoA + ATP = ADP + CoA + H(+) [RHEA:18245]
